MapMan bin: Protein biosynthesis > organelle machinery > plastidial ribosome > plastidial ribosome-associated proteins > ribosome biogenesis factor (CGL20)
Species: Marchantia polymorpha
Database: MapMan bin assignment (PLAZA 5.0)
Identifier: 17.7.2.3.5
Parent bin: Protein biosynthesis > organelle machinery > plastidial ribosome > plastidial ribosome-associated proteins

Genes assigned to this bin (1):
- Mapoly0029s0025
